# Vesicle trafficking > post-Golgi trafficking > target membrane fusion > membrane fusion complexes > Qc-type SNARE components

Organism: Zoysia japonica ssp. nagirizaki
Source: MapMan bin assignment (PLAZA 5.0)

Vesicle trafficking > post-Golgi trafficking > target membrane fusion > membrane fusion complexes > Qc-type SNARE components > SYP5-group component (2):
Zjn_sc00121.1.g00370.1.sm.mkhc, Zjn_sc00089.1.g01140.1.sm.mkhc

Vesicle trafficking > post-Golgi trafficking > target membrane fusion > membrane fusion complexes > Qc-type SNARE components > SYP6-group component (3):
Zjn_sc00034.1.g00500.1.sm.mkhc, Zjn_sc00009.1.g00570.1.sm.mkhc, Zjn_sc00031.1.g01890.1.sm.mk

Vesicle trafficking > post-Golgi trafficking > target membrane fusion > membrane fusion complexes > Qc-type SNARE components > SYP7-group component (2):
- Zjn_sc00012.1.g02270.1.am.mkhc
- Zjn_sc00027.1.g02330.1.sm.mkhc

Vesicle trafficking > post-Golgi trafficking > target membrane fusion > membrane fusion complexes > Qc-type SNARE components > Bs14-group component (3):
- Zjn_sc00015.1.g08170.1.am.mkhc
- Zjn_sc00007.1.g00620.1.sm.mkhc
- Zjn_sc00066.1.g00620.1.sm.mkhc

Vesicle trafficking > post-Golgi trafficking > target membrane fusion > membrane fusion complexes > Qc-type SNARE components > SFT12-group component (2):
- Zjn_sc00001.1.g05910.1.am.mkhc
- Zjn_sc00003.1.g10060.1.sm.mkhc

Identifier: 22.3.5.1.4
Parent bin: Vesicle trafficking > post-Golgi trafficking > target membrane fusion > membrane fusion complexes
Child terms with annotated genes: Vesicle trafficking > post-Golgi trafficking > target membrane fusion > membrane fusion complexes > Qc-type SNARE components > SYP5-group component (2); Vesicle trafficking > post-Golgi trafficking > target membrane fusion > membrane fusion complexes > Qc-type SNARE components > SYP6-group component (3); Vesicle trafficking > post-Golgi trafficking > target membrane fusion > membrane fusion complexes > Qc-type SNARE components > SYP7-group component (2); Vesicle trafficking > post-Golgi trafficking > target membrane fusion > membrane fusion complexes > Qc-type SNARE components > Bs14-group component (3); Vesicle trafficking > post-Golgi trafficking > target membrane fusion > membrane fusion complexes > Qc-type SNARE components > SFT12-group component (2)
